Organism: Klebsiella aerogenes KCTC 2190. Proteins placed by automatic annotation (unreviewed entries).

Sub-pathway: L-glutamate from L-proline
Step 2 of 2: L-glutamate gamma-semialdehyde dehydrogenase (EC 1.2.1.88); proline dehydrogenase (EC 1.5.5.2). Genes: putA (EAE_16050, A0A0H3FR85)
  L-glutamate 5-semialdehyde + NAD(+) + H2O = L-glutamate + NADH + 2 H(+) [RHEA:30235]
  L-proline + a quinone = (S)-1-pyrroline-5-carboxylate + a quinol + H(+) [RHEA:23784]

Pathway: L-proline degradation into L-glutamate (amino-acid degradation) in Klebsiella aerogenes KCTC 2190.
